Folate biosynthesis in Paracoccus alkenifer DSM 11593
Subsystem of EMBL GEMs Paracoccus alkenifer DSM 11593, a genome-scale metabolic model of Paracoccus alkenifer DSM 11593. It holds 3 reactions and 3 genes.
The model file names no subsystems; reactions are grouped by the subsystem or pathway that their identifiers have in BiGG, VMH, KEGG or MetaCyc, so a group may be only a fragment of its pathway.

- Dihydroneopterin => Glycolaldehyde + 2 Amino 4 hydroxy 6 hydroxymethyl 7 8 dihydropteridine in the cytosol. Dihydroneopterin aldolase, encoded by WP_090848285.1.
- 4-Aminobenzoate + 2 Amino 4 hydroxy 6 hydroxymethyl 7 8 dihydropteridine => Dihydropteroate + H2O in the cytosol. Dihydropteroate synthase, encoded by WP_090848284.1.
- Chorismate + Ammonium => 4-amino-4-deoxychorismate + H2O in the cytosol. PABB (EC 2.6.1.85), encoded by WP_090845728.1.

Genes: WP_090848285.1, WP_090848284.1, WP_090845728.1